Pathway: Degradation of flavonoids - Neoundibacterium piscinae
KEGG pathway upi00946
Organism: Neoundibacterium piscinae (Prokaryotes > Bacteria > Betaproteobacteria > Neoundibacterium)
Genes are placed on KEGG's reference pathway by orthology. The organism may not use every step.
Class: Metabolism > Biosynthesis of other secondary metabolites

Flavonoids are polyphenolic compounds with the C6-C3-C6 skeleton structure. Natural flavonoids, including their O-glycoside and C-glycoside forms, are synthesized as plant secondary metabolites and thus ubiquitously found in foods of plant origin. Because of the potential health benefits of dietary flavonoids, there has been much interest in characterizing the involvement of gut microbiome and identifying key metabolites and their interactions. For example, equol metabolized from soy products is known to have estrogenic activity.

Reactions:
* Daidzin => Daidzein. Daidzin + H2O <=> Daidzein + beta-D-Glucose (R13051, EC 3.2.1.21). Catalysed by beta-glucosidase: EJG51_007925.
* Genistin => Genistein. Genistin + H2O <=> Genistein + beta-D-Glucose (R13052, EC 3.2.1.21). Catalysed by beta-glucosidase: EJG51_007925.
* Isoquercitrin => Quercetin. Isoquercitrin + H2O <=> Quercetin + beta-D-Glucose (R13065, EC 3.2.1.21). Catalysed by beta-glucosidase: EJG51_007925.
* Naringenin 7-O-beta-D-glucoside => Naringenin. Naringenin 7-O-beta-D-glucoside + H2O <=> Naringenin + beta-D-Glucose (R13081, EC 3.2.1.21). Catalysed by beta-glucosidase: EJG51_007925.
